Organism: Mus musculus (translated from human by orthology)

Regulation collected from pathway and interaction resources:
1. Anapc11 (Anaphase-promoting complex subunit 11) activates [this gene product] [HINT, HPRD, Lit-BM-17, Wang; PMID 10230407, 11739784, 26083744, 27120157, 27259151, 27509861, 27522463, 31455778, 32307883, 33789095, 35271311, 37735619, 12956947, 24163370]
2. Anapc1 (Anaphase-promoting complex subunit 1) activates [this gene product] [CancerCellMap, HINT, NetPath, Wang; PMID 10500174, 12956947, 26083744, 27120157, 27259151, 27509861, 27522463, 31455778, 32307883, 33789095, 35271311, 37735619]
3. Anapc4 (Anaphase-promoting complex subunit 4) activates [this gene product] [CancerCellMap, HINT, NetPath, Wang; PMID 10500174, 12956947, 26083744, 27120157, 27259151, 27509861, 27522463, 31455778, 32307883, 33789095, 35271311, 37735619]
4. Fbxo5 (F-box only protein 5) inhibits [this gene product] [ACSN, DIP, HINT, IntAct; PMID 15279786, 17303408, 17660363, 18590585, 7575488, 23708001, 16921029, 26083744, 33961781, 35271311]
5. Cdc27 (Cell division cycle protein 27 homolog) activates [this gene product] [CancerCellMap, HINT, HPRD, NetPath, SPIKE, Wang; PMID 10500174, 16648845, 17443186, 20360068, 26083744, 35271311, 10922056, 17145710]
6. Cdk1 (Cyclin-dependent kinase 1) activates [this gene product] [ACSN, Wang; PMID 12124778, 15279786, 15917306, 17303408, 17660363, 18590585, 19652693, 7575488]
7. Bub1b (Mitotic checkpoint serine/threonine-protein kinase BUB1 beta) inhibits [this gene product] [HINT, Wang; PMID 25852190, 27509861, 27522463, 32307883, 32707033, 33961781, 35271311]
8. Cdc14a (Dual specificity protein phosphatase CDC14A) inhibits [this gene product] [ACSN, Wang; PMID 15279786, 17303408, 17660363, 18590585, 20144767, 7575488]
9. Cdc20 (Cell division cycle protein 20 homolog) activates [this gene product] [HINT, HPRD, LMPID, Wang; PMID 27114510, 27509861, 32307883, 35271311, 9811605, 19026787]
10. Fzr1 (Fizzy-related protein homolog) activates [this gene product] [CancerCellMap, Cui2007, HINT, HPRD, NetPath, Wang; PMID 10500174, 12956947, 26083744, 33961781, 35271311, 9811605]
11. Anapc5 (Anaphase-promoting complex subunit 5) activates [this gene product] [CancerCellMap, HINT, NetPath, Wang; PMID 10500174, 12956947, 26083744, 33961781, 35271311]
12. Cdc16 (Cell division cycle protein 16 homolog) activates [this gene product] [CancerCellMap, HINT, NetPath, Wang; PMID 10500174, 26496610, 31455778, 33961781, 35271311]
13. Anapc10 (Anaphase-promoting complex subunit 10) activates [this gene product] [CancerCellMap, HINT, NetPath, Wang; PMID 10500174, 26083744, 33789095, 35271311]
14. Anapc7 (Anaphase-promoting complex subunit 7) activates [this gene product] [HINT, HPRD, NetPath, Wang; PMID 26083744, 35271311, 10922056, 10500174]
15. Cdc23 activates [this gene product] [CancerCellMap, HINT, NetPath, Wang; PMID 10500174, 26083744, 26496610, 35271311]
16. Cdc26 (Anaphase-promoting complex subunit CDC26) activates [this gene product] [HINT, HPRD, Wang; PMID 26083744, 33961781, 35271311, 10922056]
17. Plk1 (Serine/threonine-protein kinase PLK1) activates [this gene product] [ACSN, Wang; PMID 18931676, 19270156, 19622404, 19686080]
18. Anapc13 (Anaphase-promoting complex subunit 13) activates [this gene product] [HINT, Wang; PMID 26083744, 33961781, 35271311]
19. Ccnb1 (G2/mitotic-specific cyclin-B1) activates [this gene product] [HINT, Wang; PMID 20080579, 22193957]
20. Mad2l1 (Mitotic spindle assembly checkpoint protein MAD2A) inhibits [this gene product] [HPRD, Wang; PMID 9637688]
21. Signalling regulators without a cited paper, each activates [this gene product]: Adrm1, Adrm1b, Cdc14b, Chp1, Chp2, Ide, Pomp, Ppp3ca, Ppp3cb, Ppp3cc, Ppp3r1, Ppp3r2, Psma1, Psma2, Psma3, Psma4, Psma5, Psma7, Psma8, Psmb1, Psmb10, Psmb11, Psmb2, Psmb3, Psmb4, Psmb5, Psmb6, Psmb7, Psmb8, Psmb9, Psmc1, Psmc2, Psmc3, Psmc4, Psmc5, Psmc6, Psmd1, Psmd10, Psmd11, Psmd12, Psmd13, Psmd14, Psmd2, Psmd3, Psmd4, Psmd5, Psmd6, Psmd7, Psmd8, Psmd9, Psme1, Psme2, Psme3, Psme4, Psmf1, Rad23b, Sem1, Slc10a2, Ube3a, Ube3c, Ubqln1, Ubr1, Ubxn1, Uchl5 [Wang]
22. Signalling regulators without a cited paper, each inhibits [this gene product]: Bub3, Ccne1, Ccne2, Cdk2, Mad2l2 [Wang]
23. Binding partners, no direction known: [this gene product] [CancerCellMap, HINT, NetPath; PMID 10500174, 31350353]; Smad2 [HPRD, SPIKE; PMID 15231748]; Ube2s [DIP, HINT, Wang; PMID 23708001, 25306918, 25306923, 37735619]; Ube2s [DIP, HINT, Wang; PMID 23708001, 25306918, 25306923, 37735619]; Wdr5 [HINT, HuRI; PMID 32076268]

Target: Anapc2
Identifier: Q8BZQ7
Protein name: Anaphase-promoting complex subunit 2